Organism: Helopsaltes ochotensis. Proteins placed by automatic annotation (unreviewed entries).

Sub-pathway: hypotaurine from L-cysteine
Step 1 of 2: cysteine dioxygenase (EC 1.13.11.20). Genes: Cdo1 (LOCOCH_R09971, A0A7L1RJL3)
  L-cysteine + O2 = 3-sulfino-L-alanine + H(+) [RHEA:20441]

Pathway: taurine biosynthesis (organosulfur biosynthesis) in Helopsaltes ochotensis.
